Amino acid metabolism > amino acid degradation > threonine
Manihot esculenta, MapMan bin assignment (MapMan store resource 540)

Identifier: 4.6.5
Parent bin: Amino acid metabolism > amino acid degradation
Child terms with annotated genes: Amino acid metabolism > amino acid degradation > threonine > threonine aldolase (2); Amino acid metabolism > amino acid degradation > threonine > threonine dehydratase (2)

Amino acid metabolism > amino acid degradation > threonine > threonine aldolase (2):
- LOC110621097 (probable low-specificity L-threonine aldolase 1)
- LOC110622871 (probable low-specificity L-threonine aldolase 1)

Amino acid metabolism > amino acid degradation > threonine > threonine dehydratase (2):
- manes.09g047600
- LOC110621316 (threonine dehydratase biosynthetic, chloroplastic)
